Tenacibaculum maritimum CCCM 017
================================

Carbohydrate-active enzymes of this genome, by CAZy family (locus or protein name [GenBank protein]).
Taxonomy ID: 107401
Lineage: cellular organisms; Bacteria; Pseudomonadati; FCB group; Bacteroidota/Chlorobiota group; Bacteroidota; Flavobacteriia; Flavobacteriales; Flavobacteriaceae; Tenacibaculum
Glycoside Hydrolases (GH) in 14 proteins; GlycosylTransferases (GT) in 31 proteins; Polysaccharide Lyases (PL) in 1 proteins; Carbohydrate Esterases (CE) in 2 proteins; Carbohydrate-Binding Modules (CBM) in 9 proteins

GH3 (1): R5O02_03640 [XKW24825.1]
GH5 (1): R5O02_00425 [XKW24203.1]
GH18+CBM5+CBM73+GH18 (1): R5O02_01875 [XKW24479.1]
GH23 (1): R5O02_14035 [XKW23847.1]
GH23+CBM50+CBM50 (2): R5O02_07995 [XKW22694.1]; R5O02_07995 [XKW22694.1]
GH33+GH33 (1): R5O02_11225 [XKW23312.1]
GH73+CBM50 (1): R5O02_05645 [XKW25210.1]
GH99 (1): R5O02_02535 [XKW24609.1]
GH104 (1): R5O02_15345 [XKW24081.1]
GH113 (1): R5O02_10225 [XKW23117.1]
GH114 (2): R5O02_03660 [XKW24829.1]; R5O02_13950 [XKW23833.1]
GH166 (1): R5O02_06650 [XKW25395.1]
GH171 (1): R5O02_00945 [XKW24303.1]
GT2 (12): R5O02_09205 [XKW22920.1]; R5O02_09170 [XKW22913.1]; R5O02_01860 [XKW24476.1]; R5O02_09860 [XKW23046.1]; R5O02_00440 [XKW24206.1]; R5O02_10200 [XKW23112.1]; R5O02_00140 [XKW24147.1]; R5O02_10195 [XKW23111.1]; R5O02_13885 [XKW23820.1]; R5O02_05070 [XKW25098.1]; R5O02_05070 [XKW25098.1]; R5O02_13885 [XKW23820.1]
GT2+GT2 (1): R5O02_01490 [XKW24405.1]
GT4 (12): R5O02_03590 [XKW24815.1]; R5O02_09190 [XKW22917.1]; R5O02_03585 [XKW24814.1]; R5O02_13095 [XKW23670.1]; R5O02_05065 [XKW25097.1]; R5O02_01555 (BshA) [XKW24418.1]; R5O02_10030 [XKW23078.1]; R5O02_06640 (PelF) [XKW25393.1]; R5O02_09180 [XKW22915.1]; R5O02_09180 [XKW22915.1]; R5O02_06640 (PelF) [XKW25393.1]; R5O02_10030 [XKW23078.1]
GT5 (1): R5O02_07815 (fragment) [XKW22659.1]
GT19 (1): R5O02_11735 (LpxB) [XKW23411.1]
GT28 (1): R5O02_06565 (MurG) [XKW25379.1]
GT30 (1): R5O02_07665 [XKW25584.1]
GT51 (2): R5O02_00480 (PbpC) [XKW24214.1]; R5O02_07975 [XKW22690.1]
GT119 (2): R5O02_06305 (RodA) [XKW25337.1]; R5O02_06570 [XKW25380.1]
GTnc (3): R5O02_00420 [XKW24202.1]; R5O02_05535 [XKW25190.1]; R5O02_00975 [XKW24308.1]
PL8 (1): R5O02_14595 [XKW23947.1]
CE11 (2): R5O02_01740 [XKW24454.1]; R5O02_01740 [XKW24454.1]
CE14 (1): R5O02_14400 (Bshb1) [XKW23909.1]
CBM5 (1): R5O02_00565 [XKW24231.1]
CBM32+CBM32 (1): R5O02_08430 [XKW22777.1]
CBM50 (2): R5O02_09745 (LysM) [XKW23023.1]; R5O02_10300 [XKW23132.1]
CBM50+CBM50 (1): R5O02_01880 [XKW24480.1]